Glycerophospholipid metabolism in Cephaloticoccus primus CAG34
Subsystem of EMBL GEMs Cephaloticoccus primus CAG34, a genome-scale metabolic model of Cephaloticoccus primus CAG34. It holds 127 reactions and 14 genes.
The model file names no subsystems; reactions are grouped by the subsystem or pathway that their identifiers have in BiGG, VMH, KEGG or MetaCyc, so a group may be only a fragment of its pathway.

1. 2-acyl-glycerophospho-ethanolamine acyltransferase (n-C12:0)
   2-Acyl-sn-glycero-3-phosphoethanolamine (n-C12:0) + ATP + Dodecanoate (n-C12:0) -> AMP + Phosphatidylethanolamine (didodecanoyl, n-C12:0) + Diphosphate  (cytosol)
   Genes: WP_082780715.1

2. 2-acyl-glycerophospho-ethanolamine acyltransferase (n-C14:1)
   2-Acyl-sn-glycero-3-phosphoethanolamine (n-C14:1) + ATP + Tetradecenoate (n-C14:1) -> AMP + Phosphatidylethanolamine (ditetradec-7-enoyl, n-C14:1) + Diphosphate  (cytosol)
   Genes: WP_082780715.1

3. 2-acyl-glycerophospho-ethanolamine acyltransferase (n-C16:0), EC 2.3.1.40
   2-Acyl-sn-glycero-3-phosphoethanolamine (n-C16:0) + ATP + Hexadecanoate (n-C16:0) -> AMP + Phosphatidylethanolamine (dihexadecanoyl, n-C16:0) + Diphosphate  (cytosol)
   Genes: WP_082780715.1

4. 2-acyl-glycerophospho-ethanolamine acyltransferase (n-C16:1)
   2-Acyl-sn-glycero-3-phosphoethanolamine (n-C16:1) + ATP + Hexadecenoate (n-C16:1) -> AMP + Phosphatidylethanolamine (dihexadec-9enoyl, n-C16:1) + Diphosphate  (cytosol)
   Genes: WP_082780715.1

5. 2-acyl-glycerophospho-ethanolamine acyltransferase (n-C18:0), EC 2.3.1.40
   2-Acyl-sn-glycero-3-phosphoethanolamine (n-C18:0) + ATP + Octadecanoate (n-C18:0) -> AMP + Phosphatidylethanolamine (dioctadecanoyl, n-C18:0) + Diphosphate  (cytosol)
   Genes: WP_082780715.1

6. 2-acyl-glycerophospho-ethanolamine acyltransferase (n-C18:1)
   2-Acyl-sn-glycero-3-phosphoethanolamine (n-C18:1) + ATP + Octadecenoate (n-C18:1) -> AMP + Phosphatidylethanolamine (dioctadec-11-enoyl, n-C18:1) + Diphosphate  (cytosol)
   Genes: WP_082780715.1

7. 2-acyl-glycerophospho-glycerol acyltransferase (n-C16:0)
   2-Acyl-sn-glycero-3-phosphoglycerol (n-C16:0) + ATP + Hexadecanoate (n-C16:0) -> AMP + Phosphatidylglycerol (dihexadecanoyl, n-C16:0) + Diphosphate  (cytosol)
   Genes: WP_082780715.1

8. 2-acyl-glycerophospho-glycerol acyltransferase (n-C18:0)
   2-Acyl-sn-glycero-3-phosphoglycerol (n-C18:0) + ATP + Octadecanoate (n-C18:0) -> AMP + Phosphatidylglycerol (dioctadecanoyl, n-C18:0) + Diphosphate  (cytosol)
   Genes: WP_082780715.1

9. Acyl-(acyl carrier protein):phosphate acyltransferase (C12:0)
   Dodecanoyl-ACP (n-C12:0ACP) + H+ + Phosphate -> Acyl carrier protein + Dodecanoly-phosphate (n-C12:0)  (cytosol)
   Genes: WP_068629895.1

10. Acyl-phosphate:glycerol-3-phosphate acyltransferase (C12:0)
   Dodecanoly-phosphate (n-C12:0) + Glycerol 3-phosphate -> 1-dodecanoyl-sn-glycerol 3-phosphate + H+ + Phosphate  (cytosol)
   Genes: WP_068629946.1

11. 1-tetradecanoyl-sn-glycerol 3-phosphate O-acyltransferase (n-C12:0), EC 2.3.1.51
   1-dodecanoyl-sn-glycerol 3-phosphate + Dodecanoyl-ACP (n-C12:0ACP) -> Acyl carrier protein + 1,2-didodecanoyl-sn-glycerol 3-phosphate  (cytosol)
   Genes: WP_068629308.1

12. CDP-diacylglycerol synthetase (n-C12:0), EC 2.7.7.41
   CTP + H+ + 1,2-didodecanoyl-sn-glycerol 3-phosphate -> CDP-1,2-didodecanoylglycerol + Diphosphate  (cytosol)
   Genes: WP_068629400.1 or WP_068630577.1

13. Phosphatidylglycerol synthase (n-C12:0), EC 2.7.8.5
   CDP-1,2-didodecanoylglycerol + Glycerol 3-phosphate -> CMP + H+ + Phosphatidylglycerophosphate (didodecanoyl, n-C12:0)  (cytosol)
   Genes: WP_082780971.1

14. Phosphatidylglycerol phosphate phosphatase (n-C14:0), EC 3.1.3.27
   H2O + Phosphatidylglycerophosphate (didodecanoyl, n-C12:0) -> Phosphatidylglycerol (didodecanoyl, n-C12:0) + Phosphate  (cytosol)
   Genes: WP_082780970.1

15. Phosphatidylserine syntase (n-C12:0), EC 2.7.8.8
   CDP-1,2-didodecanoylglycerol + L-Serine -> CMP + H+ + Phosphatidylserine (didodecanoyl, n-C12:0)  (cytosol)
   Genes: WP_082781066.1

16. Phosphatidylserine decarboxylase (n-C12:0), EC 4.1.1.65
   H+ + Phosphatidylserine (didodecanoyl, n-C12:0) -> CO2 + Phosphatidylethanolamine (didodecanoyl, n-C12:0)  (cytosol)
   Genes: WP_068629954.1

17. Acyl-(acyl carrier protein):phosphate acyltransferase (C14:0)
   H+ + Myristoyl-ACP (n-C14:0ACP) + Phosphate -> Acyl carrier protein + Tetradecanoyl-phosphate (n-C14:0)  (cytosol)
   Genes: WP_068629895.1

18. Acyl-phosphate:glycerol-3-phosphate acyltransferase (C14:0)
   Glycerol 3-phosphate + Tetradecanoyl-phosphate (n-C14:0) -> 1-tetradecanoyl-sn-glycerol 3-phosphate + H+ + Phosphate  (cytosol)
   Genes: WP_068629946.1

19. 1-tetradecanoyl-sn-glycerol 3-phosphate O-acyltransferase (n-C14:0), EC 2.3.1.51
   1-tetradecanoyl-sn-glycerol 3-phosphate + Myristoyl-ACP (n-C14:0ACP) -> Acyl carrier protein + 1,2-ditetradecanoyl-sn-glycerol 3-phosphate  (cytosol)
   Genes: WP_068629308.1

20. CDP-diacylglycerol synthetase (n-C14:0), EC 2.7.7.41
   CTP + H+ + 1,2-ditetradecanoyl-sn-glycerol 3-phosphate -> CDP-1,2-ditetradecanoylglycerol + Diphosphate  (cytosol)
   Genes: WP_068629400.1 or WP_068630577.1

21. Phosphatidylglycerol synthase (n-C14:0)
   CDP-1,2-ditetradecanoylglycerol + Glycerol 3-phosphate -> CMP + H+ + Phosphatidylglycerophosphate (ditetradecanoyl, n-C14:0)  (cytosol)
   Genes: WP_082780971.1

22. Phosphatidylglycerol phosphate phosphatase (n-C14:0)
   H2O + Phosphatidylglycerophosphate (ditetradecanoyl, n-C14:0) -> Phosphatidylglycerol (ditetradecanoyl, n-C14:0) + Phosphate  (cytosol)
   Genes: WP_082780970.1

23. Phosphatidylserine syntase (n-C14:0)
   CDP-1,2-ditetradecanoylglycerol + L-Serine -> CMP + H+ + Phosphatidylserine (ditetradecanoyl, n-C14:0)  (cytosol)
   Genes: WP_082781066.1

24. Phosphatidylserine decarboxylase (n-C14:0)
   H+ + Phosphatidylserine (ditetradecanoyl, n-C14:0) -> CO2 + Phosphatidylethanolamine (ditetradecanoyl, n-C14:0)  (cytosol)
   Genes: WP_068629954.1

25. Acyl-(acyl carrier protein):phosphate acyltransferase (C14:1)
   H+ + Phosphate + Cis-tetradec-7-enoyl-[acyl-carrier protein] (n-C14:1) -> Acyl carrier protein + Tetradecanoyl-phosphate (n-C14:1)  (cytosol)
   Genes: WP_068629895.1

26. Acyl-phosphate:glycerol-3-phosphate acyltransferase (C14:1)
   Glycerol 3-phosphate + Tetradecanoyl-phosphate (n-C14:1) -> 1-tetradec-7-enoyl-sn-glycerol 3-phosphate + H+ + Phosphate  (cytosol)
   Genes: WP_068629946.1

27. 1-tetradec-7-enoyl-sn-glycerol 3-phosphate O-acyltransferase (n-C14:1), EC 2.3.1.51
   1-tetradec-7-enoyl-sn-glycerol 3-phosphate + Cis-tetradec-7-enoyl-[acyl-carrier protein] (n-C14:1) -> Acyl carrier protein + 1,2-ditetradec-7-enoyl-sn-glycerol 3-phosphate  (cytosol)
   Genes: WP_068629308.1

28. CDP-diacylglycerol synthetase (n-C14:1), EC 2.7.7.41
   CTP + H+ + 1,2-ditetradec-7-enoyl-sn-glycerol 3-phosphate -> CDP-1,2-ditetradec-7-enoylglycerol + Diphosphate  (cytosol)
   Genes: WP_068629400.1

29. Phosphatidylglycerol synthase (n-C14:1)
   CDP-1,2-ditetradec-7-enoylglycerol + Glycerol 3-phosphate -> CMP + H+ + Phosphatidylglycerophosphate (ditetradec-7-enoyl, n-C14:1)  (cytosol)
   Genes: WP_082780971.1

30. Phosphatidylglycerol phosphate phosphatase (n-C14:1)
   H2O + Phosphatidylglycerophosphate (ditetradec-7-enoyl, n-C14:1) -> Phosphatidylglycerol (ditetradec-7-enoyl, n-C14:1) + Phosphate  (cytosol)
   Genes: WP_082780970.1

31. Acyl-(acyl carrier protein):phosphate acyltransferase (C16:0)
   H+ + Palmitoyl-ACP (n-C16:0ACP) + Phosphate -> Acyl carrier protein + Hexadecanoyl-phosphate (n-C16:0)  (cytosol)
   Genes: WP_068629895.1

32. Acyl-phosphate:glycerol-3-phosphate acyltransferase (C16:0)
   Glycerol 3-phosphate + Hexadecanoyl-phosphate (n-C16:0) -> 1-hexadecanoyl-sn-glycerol 3-phosphate + H+ + Phosphate  (cytosol)
   Genes: WP_068629946.1

33. 1-hexadecanoyl-sn-glycerol 3-phosphate O-acyltransferase (n-C16:0), EC 2.3.1.51
   1-hexadecanoyl-sn-glycerol 3-phosphate + Palmitoyl-ACP (n-C16:0ACP) -> Acyl carrier protein + 1,2-dihexadecanoyl-sn-glycerol 3-phosphate  (cytosol)
   Genes: WP_068628686.1 or WP_068629308.1

34. CDP-diacylglycerol synthetase (n-C16:0), EC 2.7.7.41
   CTP + H+ + 1,2-dihexadecanoyl-sn-glycerol 3-phosphate -> CDP-1,2-dihexadecanoylglycerol + Diphosphate  (cytosol)
   Genes: WP_068629400.1 or WP_068630577.1

35. Phosphatidylglycerol synthase (n-C16:0), EC 2.7.8.5
   CDP-1,2-dihexadecanoylglycerol + Glycerol 3-phosphate -> CMP + H+ + Phosphatidylglycerophosphate (dihexadecanoyl, n-C16:0)  (cytosol)
   Genes: WP_082780971.1

36. Phosphatidylglycerol phosphate phosphatase (n-C16:0), EC 3.1.3.27
   H2O + Phosphatidylglycerophosphate (dihexadecanoyl, n-C16:0) -> Phosphatidylglycerol (dihexadecanoyl, n-C16:0) + Phosphate  (cytosol)
   Genes: WP_082780970.1

37. Phosphatidylserine syntase (n-C16:0), EC 2.7.8.8
   CDP-1,2-dihexadecanoylglycerol + L-Serine -> CMP + H+ + Phosphatidylserine (dihexadecanoyl, n-C16:0)  (cytosol)
   Genes: WP_082781066.1

38. Phosphatidylserine decarboxylase (n-C16:0), EC 4.1.1.65
   H+ + Phosphatidylserine (dihexadecanoyl, n-C16:0) -> CO2 + Phosphatidylethanolamine (dihexadecanoyl, n-C16:0)  (cytosol)
   Genes: WP_068629954.1

39. Acyl-(acyl carrier protein):phosphate acyltransferase (C16:1)
   H+ + Cis-hexadec-9-enoyl-[acyl-carrier protein] (n-C16:1) + Phosphate -> Acyl carrier protein + Hexadecanoyl-phosphate (n-C16:1)  (cytosol)
   Genes: WP_068629895.1

40. Acyl-phosphate:glycerol-3-phosphate acyltransferase (C16:1)
   Glycerol 3-phosphate + Hexadecanoyl-phosphate (n-C16:1) -> 1-hexadec-9-enoyl-sn-glycerol 3-phosphate + H+ + Phosphate  (cytosol)
   Genes: WP_068629946.1

41. 1-hexadec-7-enoyl-sn-glycerol 3-phosphate O-acyltransferase (n-C16:1), EC 2.3.1.51
   1-hexadec-9-enoyl-sn-glycerol 3-phosphate + Cis-hexadec-9-enoyl-[acyl-carrier protein] (n-C16:1) -> Acyl carrier protein + 1,2-dihexadec-9-enoyl-sn-glycerol 3-phosphate  (cytosol)
   Genes: WP_068628686.1 or WP_068629308.1

42. CDP-diacylglycerol synthetase (n-C16:1), EC 2.7.7.41
   CTP + H+ + 1,2-dihexadec-9-enoyl-sn-glycerol 3-phosphate -> CDP-1,2-dihexadec-9-enoylglycerol + Diphosphate  (cytosol)
   Genes: WP_068629400.1 or WP_068630577.1

43. Phosphatidylglycerol synthase (n-C16:1), EC 2.7.8.5
   CDP-1,2-dihexadec-9-enoylglycerol + Glycerol 3-phosphate -> CMP + H+ + Phosphatidylglycerophosphate (dihexadec-9-enoyl, n-C16:1)  (cytosol)
   Genes: WP_082780971.1

44. Phosphatidylglycerol phosphate phosphatase (n-C16:1), EC 3.1.3.27
   H2O + Phosphatidylglycerophosphate (dihexadec-9-enoyl, n-C16:1) -> Phosphatidylglycerol (dihexadec-9-enoyl, n-C16:1) + Phosphate  (cytosol)
   Genes: WP_082780970.1

45. Phosphatidylserine syntase (n-C16:1), EC 2.7.8.8
   CDP-1,2-dihexadec-9-enoylglycerol + L-Serine -> CMP + H+ + Phosphatidylserine (dihexadec-9-enoyl, n-C16:1)  (cytosol)
   Genes: WP_082781066.1

46. Phosphatidylserine decarboxylase (n-C16:1), EC 4.1.1.65
   H+ + Phosphatidylserine (dihexadec-9-enoyl, n-C16:1) -> CO2 + Phosphatidylethanolamine (dihexadec-9enoyl, n-C16:1)  (cytosol)
   Genes: WP_068629954.1

47. Acyl-(acyl carrier protein):phosphate acyltransferase (C18:0)
   H+ + Octadecanoyl-ACP (n-C18:0ACP) + Phosphate -> Acyl carrier protein + Octadecanoyl-phosphate (n-C18:0)  (cytosol)
   Genes: WP_068629895.1

48. Acyl-phosphate:glycerol-3-phosphate acyltransferase (C18:0)
   Glycerol 3-phosphate + Octadecanoyl-phosphate (n-C18:0) -> 1-octadecanoyl-sn-glycerol 3-phosphate + H+ + Phosphate  (cytosol)
   Genes: WP_068629946.1

49. 1-octadecanoyl-sn-glycerol 3-phosphate O-acyltransferase (n-C18:0), EC 2.3.1.51
   1-octadecanoyl-sn-glycerol 3-phosphate + Octadecanoyl-ACP (n-C18:0ACP) -> Acyl carrier protein + 1,2-dioctadecanoyl-sn-glycerol 3-phosphate  (cytosol)
   Genes: WP_068628686.1 or WP_068629308.1

50. CDP-diacylglycerol synthetase (n-C18:0), EC 2.7.7.41
   CTP + H+ + 1,2-dioctadecanoyl-sn-glycerol 3-phosphate -> CDP-1,2-dioctadecanoylglycerol + Diphosphate  (cytosol)
   Genes: WP_068629400.1 or WP_068630577.1

51. Phosphatidylglycerol synthase (n-C18:0), EC 2.7.8.5
   CDP-1,2-dioctadecanoylglycerol + Glycerol 3-phosphate -> CMP + H+ + Phosphatidylglycerophosphate (dioctadecanoyl, n-C18:0)  (cytosol)
   Genes: WP_082780971.1

52. Phosphatidylglycerol phosphate phosphatase (n-C18:0), EC 3.1.3.27
   H2O + Phosphatidylglycerophosphate (dioctadecanoyl, n-C18:0) -> Phosphatidylglycerol (dioctadecanoyl, n-C18:0) + Phosphate  (cytosol)
   Genes: WP_082780970.1

53. Phosphatidylserine syntase (n-C18:0), EC 2.7.8.8
   CDP-1,2-dioctadecanoylglycerol + L-Serine -> CMP + H+ + Phosphatidylserine (dioctadecanoyl, n-C18:0)  (cytosol)
   Genes: WP_082781066.1

54. Phosphatidylserine decarboxylase (n-C18:0), EC 4.1.1.65
   H+ + Phosphatidylserine (dioctadecanoyl, n-C18:0) -> CO2 + Phosphatidylethanolamine (dioctadecanoyl, n-C18:0)  (cytosol)
   Genes: WP_068629954.1

55. Acyl-(acyl carrier protein):phosphate acyltransferase (C18:1)
   H+ + Cis-octadec-11-enoyl-[acyl-carrier protein] (n-C18:1) + Phosphate -> Acyl carrier protein + Octadecanoyl-phosphate (n-C18:1)  (cytosol)
   Genes: WP_068629895.1

56. Acyl-phosphate:glycerol-3-phosphate acyltransferase (C18:1)
   Glycerol 3-phosphate + Octadecanoyl-phosphate (n-C18:1) -> 1-octadec-11-enoyl-sn-glycerol 3-phosphate + H+ + Phosphate  (cytosol)
   Genes: WP_068629946.1

57. 1-octadec-7-enoyl-sn-glycerol 3-phosphate O-acyltransferase (n-C18:1), EC 2.3.1.51
   1-octadec-11-enoyl-sn-glycerol 3-phosphate + Cis-octadec-11-enoyl-[acyl-carrier protein] (n-C18:1) -> Acyl carrier protein + 1,2-dioctadec-11-enoyl-sn-glycerol 3-phosphate  (cytosol)
   Genes: WP_068628686.1 or WP_068629308.1

58. CDP-diacylglycerol synthetase (n-C18:1), EC 2.7.7.41
   CTP + H+ + 1,2-dioctadec-11-enoyl-sn-glycerol 3-phosphate -> CDP-1,2-dioctadec-11-enoylglycerol + Diphosphate  (cytosol)
   Genes: WP_068629400.1 or WP_068630577.1

59. Phosphatidylglycerol synthase (n-C18:1), EC 2.7.8.5
   CDP-1,2-dioctadec-11-enoylglycerol + Glycerol 3-phosphate -> CMP + H+ + Phosphatidylglycerophosphate (dioctadec-11-enoyl, n-C18:1)  (cytosol)
   Genes: WP_082780971.1

60. Phosphatidylglycerol phosphate phosphatase (n-C18:1), EC 3.1.3.27
   H2O + Phosphatidylglycerophosphate (dioctadec-11-enoyl, n-C18:1) -> Phosphatidylglycerol (dioctadec-11-enoyl, n-C18:1) + Phosphate  (cytosol)
   Genes: WP_082780970.1

61. Phosphatidylserine syntase (n-C18:1), EC 2.7.8.8
   CDP-1,2-dioctadec-11-enoylglycerol + L-Serine -> CMP + H+ + Phosphatidylserine (dioctadec-11-enoyl, n-C18:1)  (cytosol)
   Genes: WP_082781066.1

62. Phosphatidylserine decarboxylase (n-C18:1), EC 4.1.1.65
   H+ + Phosphatidylserine (dioctadec-11-enoyl, n-C18:1) -> CO2 + Phosphatidylethanolamine (dioctadec-11-enoyl, n-C18:1)  (cytosol)
   Genes: WP_068629954.1

63. Lysophospholipase L2 (2-acylglycerophosphotidate, n-C14:0), EC 3.1.1.5
   2-tetradecanoyl-sn-glycerol 3-phosphate + H2O -> Glycerol 3-phosphate + 2 H+ + Tetradecanoate (n-C14:0)  (cytosol)

64. Glycerol-3-phosphate acyltransferase (C12:0), EC 2.3.1.15
   Dodecanoyl-ACP (n-C12:0ACP) + Glycerol 3-phosphate -> 1-dodecanoyl-sn-glycerol 3-phosphate + Acyl carrier protein  (cytosol)
   Genes: WP_068629895.1

65. Glycerol-3-phosphate acyltransferase (C14:0), EC 2.3.1.15
   Glycerol 3-phosphate + Myristoyl-ACP (n-C14:0ACP) -> 1-tetradecanoyl-sn-glycerol 3-phosphate + Acyl carrier protein  (cytosol)
   Genes: WP_068629895.1

66. Glycerol-3-phosphate acyltransferase (C16:0), EC 2.3.1.15
   Glycerol 3-phosphate + Palmitoyl-ACP (n-C16:0ACP) -> 1-hexadecanoyl-sn-glycerol 3-phosphate + Acyl carrier protein  (cytosol)
   Genes: WP_068629895.1 or WP_068629946.1

67. Glycerol-3-phosphate acyltransferase (C16:1), EC 2.3.1.15
   Glycerol 3-phosphate + Cis-hexadec-9-enoyl-[acyl-carrier protein] (n-C16:1) -> 1-hexadec-9-enoyl-sn-glycerol 3-phosphate + Acyl carrier protein  (cytosol)
   Genes: WP_068629895.1 or WP_068629946.1

68. Glycerol-3-phosphate acyltransferase (C18:0), EC 2.3.1.15
   Glycerol 3-phosphate + Octadecanoyl-ACP (n-C18:0ACP) -> 1-octadecanoyl-sn-glycerol 3-phosphate + Acyl carrier protein  (cytosol)
   Genes: WP_068629895.1 or WP_068629946.1

69. Glycerol-3-phosphate acyltransferase (C18:1), EC 2.3.1.15
   Glycerol 3-phosphate + Cis-octadec-11-enoyl-[acyl-carrier protein] (n-C18:1) -> 1-octadec-11-enoyl-sn-glycerol 3-phosphate + Acyl carrier protein  (cytosol)
   Genes: WP_068629895.1 or WP_068629946.1

70. Glycerol-3-phosphate dehydrogenase (NAD), EC 1.1.1.94
   Glycerol 3-phosphate + NAD+ <-> Dihydroxyacetone phosphate + H+ + NADH  (cytosol)
   Genes: WP_068629517.1

71. 2-acyl-glycerophospho-ethanolamine acyltransferase (n-C14:0)
   2-Acyl-sn-glycero-3-phosphoethanolamine (n-C14:0) + ATP + Tetradecanoate (n-C14:0) -> AMP + Phosphatidylethanolamine (ditetradecanoyl, n-C14:0) + Diphosphate  (cytosol)
   Genes: WP_082780715.1

72. Phosphatidylglycerol phosphate phosphatase (periplasm, n-C14:0), EC 3.1.3.27
   H2O + Phosphatidylglycerophosphate (didodecanoyl, n-C12:0) -> Phosphatidylglycerol (didodecanoyl, n-C12:0) + Phosphate  (periplasm)
   Genes: WP_082780970.1

73. Cardiolipin synthase (periplasmic, n-C12:0)
   2 Phosphatidylglycerol (didodecanoyl, n-C12:0) <-> Cardiolipin (tetradodecanoyl, n-C12:0) + Glycerol  (periplasm)
   Genes: WP_082780841.1

74. Cardiolipin hydrolase (periplasm, n-C12:0)
   Cardiolipin (tetradodecanoyl, n-C12:0) + H2O -> H+ + 1,2-didodecanoyl-sn-glycerol 3-phosphate + Phosphatidylglycerol (didodecanoyl, n-C12:0)  (periplasm)

75. Phospholipase A2 (phosphatidate, n-C12:0) (periplasm), EC 3.1.1.4
   H2O + 1,2-didodecanoyl-sn-glycerol 3-phosphate -> 1-dodecanoyl-sn-glycerol 3-phosphate + Dodecanoate (n-C12:0) + H+  (periplasm)
   Genes: WP_082780726.1

76. Lysophospholipase L1 (2-acylglycerophosphotidate, n-C12:0) (periplasm), EC 3.1.1.5
   1-dodecanoyl-sn-glycerol 3-phosphate + H2O -> Dodecanoate (n-C12:0) + Glycerol 3-phosphate + H+  (periplasm)

77. Cardiolipin synthase (periplasmic, n-C14:0)
   2 Phosphatidylglycerol (ditetradecanoyl, n-C14:0) <-> Cardiolipin (tetratetradecanoyl, n-C14:0) + Glycerol  (periplasm)
   Genes: WP_082780841.1

78. Cardiolipin hydrolase (periplasm, n-C14:0)
   Cardiolipin (tetratetradecanoyl, n-C14:0) + H2O -> H+ + 1,2-ditetradecanoyl-sn-glycerol 3-phosphate + Phosphatidylglycerol (ditetradecanoyl, n-C14:0)  (periplasm)

79. Phospholipase A1 (phosphatidate, n-C14:0) (periplasm), EC 3.1.1.32
   H2O + 1,2-ditetradecanoyl-sn-glycerol 3-phosphate -> 2-tetradecanoyl-sn-glycerol 3-phosphate + Tetradecanoate (n-C14:0)  (periplasm)
   Genes: WP_082780726.1

80. Phospholipase A2 (phosphatidate, n-C14:0) (periplasm), EC 3.1.1.4
   H2O + 1,2-ditetradecanoyl-sn-glycerol 3-phosphate -> 1-tetradecanoyl-sn-glycerol 3-phosphate + H+ + Tetradecanoate (n-C14:0)  (periplasm)
   Genes: WP_082780726.1

81. Lysophospholipase L1 (2-acylglycerophosphotidate, n-C14:0) (periplasm), EC 3.1.1.5
   1-tetradecanoyl-sn-glycerol 3-phosphate + H2O -> Glycerol 3-phosphate + H+ + Tetradecanoate (n-C14:0)  (periplasm)

82. Cardiolipin synthase (periplasmic, n-C14:1)
   2 Phosphatidylglycerol (ditetradec-7-enoyl, n-C14:1) <-> Cardiolipin (tetratetradec-7-enoyl, n-C14:1) + Glycerol  (periplasm)
   Genes: WP_082780841.1

83. Cardiolipin hydrolase (periplasm, n-C14:1)
   Cardiolipin (tetratetradec-7-enoyl, n-C14:1) + H2O -> H+ + 1,2-ditetradec-7-enoyl-sn-glycerol 3-phosphate + Phosphatidylglycerol (ditetradec-7-enoyl, n-C14:1)  (periplasm)

84. Phospholipase A2 (phosphatidate, n-C14:1) (periplasm), EC 3.1.1.4
   H2O + 1,2-ditetradec-7-enoyl-sn-glycerol 3-phosphate -> 1-tetradec-7-enoyl-sn-glycerol 3-phosphate + H+ + Tetradecenoate (n-C14:1)  (periplasm)
   Genes: WP_082780726.1

85. Lysophospholipase L1 (2-acylglycerophosphotidate, n-C14:1) (periplasm), EC 3.1.1.5
   1-tetradec-7-enoyl-sn-glycerol 3-phosphate + H2O -> Glycerol 3-phosphate + H+ + Tetradecenoate (n-C14:1)  (periplasm)

86. Cardiolipin synthase (periplasmic, n-C16:0)
   2 Phosphatidylglycerol (dihexadecanoyl, n-C16:0) <-> Cardiolipin (tetrahexadecanoyl, n-C16:0) + Glycerol  (periplasm)
   Genes: WP_082780841.1

87. Cardiolipin hydrolase (periplasm, n-C16:0)
   Cardiolipin (tetrahexadecanoyl, n-C16:0) + H2O -> H+ + 1,2-dihexadecanoyl-sn-glycerol 3-phosphate + Phosphatidylglycerol (dihexadecanoyl, n-C16:0)  (periplasm)

88. Phospholipase A2 (phosphatidate, n-C16:0) (periplasm), EC 3.1.1.4
   H2O + 1,2-dihexadecanoyl-sn-glycerol 3-phosphate -> 1-hexadecanoyl-sn-glycerol 3-phosphate + H+ + Hexadecanoate (n-C16:0)  (periplasm)
   Genes: WP_082780726.1

89. Lysophospholipase L1 (2-acylglycerophosphotidate, n-C16:0) (periplasm), EC 3.1.1.5
   1-hexadecanoyl-sn-glycerol 3-phosphate + H2O -> Glycerol 3-phosphate + H+ + Hexadecanoate (n-C16:0)  (periplasm)

90. Phospholipase A1 (phosphatidylglycerol, n-C16:0) (periplasm)
   H2O + Phosphatidylglycerol (dihexadecanoyl, n-C16:0) -> 2-Acyl-sn-glycero-3-phosphoglycerol (n-C16:0) + H+ + Hexadecanoate (n-C16:0)  (periplasm)
   Genes: WP_082780726.1

91. Cardiolipin synthase (periplasmic, n-C16:1)
   2 Phosphatidylglycerol (dihexadec-9-enoyl, n-C16:1) <-> Cardiolipin (tetrahexadec-9-enoyl, n-C16:1) + Glycerol  (periplasm)
   Genes: WP_082780841.1

92. Cardiolipin hydrolase (periplasm, n-C16:1)
   Cardiolipin (tetrahexadec-9-enoyl, n-C16:1) + H2O -> H+ + 1,2-dihexadec-9-enoyl-sn-glycerol 3-phosphate + Phosphatidylglycerol (dihexadec-9-enoyl, n-C16:1)  (periplasm)

93. Phospholipase A2 (phosphatidate, n-C16:1) (periplasm)
   H2O + 1,2-dihexadec-9-enoyl-sn-glycerol 3-phosphate -> 1-hexadec-9-enoyl-sn-glycerol 3-phosphate + H+ + Hexadecenoate (n-C16:1)  (periplasm)
   Genes: WP_082780726.1

94. Lysophospholipase L1 (2-acylglycerophosphotidate, n-C16:1) (periplasm)
   1-hexadec-9-enoyl-sn-glycerol 3-phosphate + H2O -> Glycerol 3-phosphate + H+ + Hexadecenoate (n-C16:1)  (periplasm)

95. Cardiolipin synthase (periplasmic, n-C18:0)
   2 Phosphatidylglycerol (dioctadecanoyl, n-C18:0) <-> Cardiolipin (tetraoctadecanoyl, n-C18:0) + Glycerol  (periplasm)
   Genes: WP_082780841.1

96. Cardiolipin hydrolase (periplasm, n-C18:0)
   Cardiolipin (tetraoctadecanoyl, n-C18:0) + H2O -> H+ + 1,2-dioctadecanoyl-sn-glycerol 3-phosphate + Phosphatidylglycerol (dioctadecanoyl, n-C18:0)  (periplasm)

97. Phospholipase A2 (phosphatidate, n-C18:0) (periplasm), EC 3.1.1.4
   H2O + 1,2-dioctadecanoyl-sn-glycerol 3-phosphate -> 1-octadecanoyl-sn-glycerol 3-phosphate + H+ + Octadecanoate (n-C18:0)  (periplasm)
   Genes: WP_082780726.1

98. Lysophospholipase L1 (2-acylglycerophosphotidate, n-C18:0) (periplasm), EC 3.1.1.5
   1-octadecanoyl-sn-glycerol 3-phosphate + H2O -> Glycerol 3-phosphate + H+ + Octadecanoate (n-C18:0)  (periplasm)

99. Phospholipase A1 (phosphatidylglycerol, n-C18:0) (periplasm)
   H2O + Phosphatidylglycerol (dioctadecanoyl, n-C18:0) -> 2-Acyl-sn-glycero-3-phosphoglycerol (n-C18:0) + H+ + Octadecanoate (n-C18:0)  (periplasm)
   Genes: WP_082780726.1

100. Cardiolipin synthase (periplasmic, n-C18:1)
   2 Phosphatidylglycerol (dioctadec-11-enoyl, n-C18:1) <-> Cardiolipin (tetraoctadec-11-enoyl, n-C18:1) + Glycerol  (periplasm)
   Genes: WP_082780841.1

101. Cardiolipin hydrolase (periplasm, n-C18:1)
   Cardiolipin (tetraoctadec-11-enoyl, n-C18:1) + H2O -> H+ + 1,2-dioctadec-11-enoyl-sn-glycerol 3-phosphate + Phosphatidylglycerol (dioctadec-11-enoyl, n-C18:1)  (periplasm)

102. Phospholipase A2 (phosphatidate, n-C18:1) (periplasm)
   H2O + 1,2-dioctadec-11-enoyl-sn-glycerol 3-phosphate -> 1-octadec-11-enoyl-sn-glycerol 3-phosphate + H+ + Octadecenoate (n-C18:1)  (periplasm)
   Genes: WP_082780726.1

103. Lysophospholipase L1 (2-acylglycerophosphotidate, n-C18:1) (periplasm)
   1-octadec-11-enoyl-sn-glycerol 3-phosphate + H2O -> Glycerol 3-phosphate + H+ + Octadecenoate (n-C18:1)  (periplasm)

104. Phosphatidylglycerol phosphate phosphatase (periplasm, n-C14:0)
   H2O + Phosphatidylglycerophosphate (ditetradecanoyl, n-C14:0) -> Phosphatidylglycerol (ditetradecanoyl, n-C14:0) + Phosphate  (periplasm)
   Genes: WP_082780970.1

105. Phosphatidylglycerol phosphate phosphatase (periplasm, n-C14:1)
   H2O + Phosphatidylglycerophosphate (ditetradec-7-enoyl, n-C14:1) -> Phosphatidylglycerol (ditetradec-7-enoyl, n-C14:1) + Phosphate  (periplasm)
   Genes: WP_082780970.1

106. Phosphatidylglycerol phosphate phosphatase (periplasm, n-C16:0), EC 3.1.3.27
   H2O + Phosphatidylglycerophosphate (dihexadecanoyl, n-C16:0) -> Phosphatidylglycerol (dihexadecanoyl, n-C16:0) + Phosphate  (periplasm)
   Genes: WP_082780970.1

107. Phosphatidylglycerol phosphate phosphatase (periplasm, n-C16:1), EC 3.1.3.27
   H2O + Phosphatidylglycerophosphate (dihexadec-9-enoyl, n-C16:1) -> Phosphatidylglycerol (dihexadec-9-enoyl, n-C16:1) + Phosphate  (periplasm)
   Genes: WP_082780970.1

108. Phosphatidylglycerol phosphate phosphatase (periplasm, n-C18:0), EC 3.1.3.27
   H2O + Phosphatidylglycerophosphate (dioctadecanoyl, n-C18:0) -> Phosphatidylglycerol (dioctadecanoyl, n-C18:0) + Phosphate  (periplasm)
   Genes: WP_082780970.1

109. Phosphatidylglycerol phosphate phosphatase (periplasm, n-C18:1), EC 3.1.3.27
   H2O + Phosphatidylglycerophosphate (dioctadec-11-enoyl, n-C18:1) -> Phosphatidylglycerol (dioctadec-11-enoyl, n-C18:1) + Phosphate  (periplasm)
   Genes: WP_082780970.1

110. Phospholipase A1 (phosphatidylethanolamine, n-C12:0) (periplasm)
   H2O + Phosphatidylethanolamine (didodecanoyl, n-C12:0) -> 2-Acyl-sn-glycero-3-phosphoethanolamine (n-C12:0) + Dodecanoate (n-C12:0) + H+  (periplasm)
   Genes: WP_082780726.1

111. Phospholipase A1 (phosphatidylethanolamine, n-C14:0) (periplasm)
   H2O + Phosphatidylethanolamine (ditetradecanoyl, n-C14:0) -> 2-Acyl-sn-glycero-3-phosphoethanolamine (n-C14:0) + H+ + Tetradecanoate (n-C14:0)  (periplasm)
   Genes: WP_082780726.1

112. Phospholipase A1 (phosphatidylethanolamine, n-C14:1) (periplasm)
   H2O + Phosphatidylethanolamine (ditetradec-7-enoyl, n-C14:1) -> 2-Acyl-sn-glycero-3-phosphoethanolamine (n-C14:1) + H+ + Tetradecenoate (n-C14:1)  (periplasm)
   Genes: WP_082780726.1

113. Phospholipase A1 (phosphatidylethanolamine, n-C16:1) (periplasm)
   H2O + Phosphatidylethanolamine (dihexadec-9enoyl, n-C16:1) -> 2-Acyl-sn-glycero-3-phosphoethanolamine (n-C16:1) + H+ + Hexadecenoate (n-C16:1)  (periplasm)
   Genes: WP_082780726.1

114. Phospholipase A1 (phosphatidylethanolamine, n-C18:0) (periplasm), EC 3.1.1.32
   H2O + Phosphatidylethanolamine (dioctadecanoyl, n-C18:0) -> 2-Acyl-sn-glycero-3-phosphoethanolamine (n-C18:0) + H+ + Octadecanoate (n-C18:0)  (periplasm)
   Genes: WP_082780726.1

115. Phospholipase A1 (phosphatidylethanolamine, n-C18:1) (periplasm)
   H2O + Phosphatidylethanolamine (dioctadec-11-enoyl, n-C18:1) -> 2-Acyl-sn-glycero-3-phosphoethanolamine (n-C18:1) + H+ + Octadecenoate (n-C18:1)  (periplasm)
   Genes: WP_082780726.1

116. Phospholipase A2 (phosphatidylethanolamine, n-C12:0) (periplasm)
   H2O + Phosphatidylethanolamine (didodecanoyl, n-C12:0) -> 1-Acyl-sn-glycero-3-phosphoethanolamine (n-C12:0) + Dodecanoate (n-C12:0) + H+  (periplasm)
   Genes: WP_082780726.1

117. Lysophospholipase L1 (2-acylglycerophosphoethanolamine, n-C12:0) (periplasm)
   1-Acyl-sn-glycero-3-phosphoethanolamine (n-C12:0) + H2O -> Dodecanoate (n-C12:0) + Sn-Glycero-3-phosphoethanolamine + H+  (periplasm)

118. Phospholipase A2 (phosphatidylethanolamine, n-C14:0) (periplasm)
   H2O + Phosphatidylethanolamine (ditetradecanoyl, n-C14:0) -> 1-Acyl-sn-glycero-3-phosphoethanolamine (n-C14:0) + H+ + Tetradecanoate (n-C14:0)  (periplasm)
   Genes: WP_082780726.1

119. Lysophospholipase L1 (2-acylglycerophosphoethanolamine, n-C14:0) (periplasm)
   1-Acyl-sn-glycero-3-phosphoethanolamine (n-C14:0) + H2O -> Sn-Glycero-3-phosphoethanolamine + H+ + Tetradecanoate (n-C14:0)  (periplasm)

120. Phospholipase A2 (phosphatidylethanolamine, n-C16:0) (periplasm)
   H2O + Phosphatidylethanolamine (dihexadecanoyl, n-C16:0) -> 1-Acyl-sn-glycero-3-phosphoethanolamine (n-C16:0) + H+ + Hexadecanoate (n-C16:0)  (periplasm)
   Genes: WP_082780726.1

121. Lysophospholipase L1 (2-acylglycerophosphoethanolamine, n-C16:0) (periplasm)
   1-Acyl-sn-glycero-3-phosphoethanolamine (n-C16:0) + H2O -> Sn-Glycero-3-phosphoethanolamine + H+ + Hexadecanoate (n-C16:0)  (periplasm)

122. Phospholipase A2 (phosphatidylethanolamine, n-C16:1) (periplasm)
   H2O + Phosphatidylethanolamine (dihexadec-9enoyl, n-C16:1) -> 1-Acyl-sn-glycero-3-phosphoethanolamine (n-C16:1) + H+ + Hexadecenoate (n-C16:1)  (periplasm)
   Genes: WP_082780726.1

123. Lysophospholipase L1 (2-acylglycerophosphoethanolamine, n-C16:1) (periplasm)
   1-Acyl-sn-glycero-3-phosphoethanolamine (n-C16:1) + H2O -> Sn-Glycero-3-phosphoethanolamine + H+ + Hexadecenoate (n-C16:1)  (periplasm)

124. Phospholipase A2 (phosphatidylethanolamine, n-C18:0) (periplasm)
   H2O + Phosphatidylethanolamine (dioctadecanoyl, n-C18:0) -> 1-Acyl-sn-glycero-3-phosphoethanolamine (n-C18:0) + H+ + Octadecanoate (n-C18:0)  (periplasm)
   Genes: WP_082780726.1

125. Lysophospholipase L1 (2-acylglycerophosphoethanolamine, n-C18:0) (periplasm)
   1-Acyl-sn-glycero-3-phosphoethanolamine (n-C18:0) + H2O -> Sn-Glycero-3-phosphoethanolamine + H+ + Octadecanoate (n-C18:0)  (periplasm)

126. Phospholipase A2 (phosphatidylethanolamine, n-C18:1) (periplasm)
   H2O + Phosphatidylethanolamine (dioctadec-11-enoyl, n-C18:1) -> 1-Acyl-sn-glycero-3-phosphoethanolamine (n-C18:1) + H+ + Octadecenoate (n-C18:1)  (periplasm)
   Genes: WP_082780726.1

127. Lysophospholipase L1 (2-acylglycerophosphoethanolamine, n-C18:1) (periplasm)
   1-Acyl-sn-glycero-3-phosphoethanolamine (n-C18:1) + H2O -> Sn-Glycero-3-phosphoethanolamine + H+ + Octadecenoate (n-C18:1)  (periplasm)

Genes: WP_082780715.1, WP_068629895.1, WP_068629308.1, WP_068628686.1, WP_068629946.1, WP_082780841.1, WP_068629400.1, WP_068630577.1, WP_068629517.1, WP_082780970.1, WP_082780971.1, WP_082780726.1, WP_068629954.1, WP_082781066.1